One subsystem of AGORA2 Alistipes sp HGB5, a genome-scale metabolic model of Alistipes sp HGB5, version 2.01: 8 reactions and 4 genes.

1. DCMP Deaminase, EC 3.5.4.12
   dCMP + Water + proton ⇌ dUMP + Ammonium  (cytosol)
   Genes: HMPREF9720_RS10800

2. 5-Nucleotidase (dUMP), EC 3.1.3.5, 3.1.3.89
   dUMP + Water → Deoxyuridine + hydrogenphosphate  (cytosol)
   Genes: HMPREF9720_RS03020 or HMPREF9720_RS07575

3. 5-Nucleotidase (UMP), EC 3.1.3.5
   Water + UMP → hydrogenphosphate + Uridine  (cytosol)
   Genes: HMPREF9720_RS03020

4. 5-Nucleotidase (dCMP), EC 3.1.3.5, 3.1.3.89
   dCMP + Water → Deoxycytidine + hydrogenphosphate  (cytosol)
   Genes: HMPREF9720_RS03020

5. Deoxycytidine Deaminase, EC 3.5.4.5
   Deoxycytidine + Water + proton → Deoxyuridine + Ammonium  (cytosol)
   Genes: HMPREF9720_RS07745

6. 5-Nucleotidase (CMP), EC 3.1.3.5, 3.1.3.91
   CMP + Water → Cytidine + hydrogenphosphate  (cytosol)
   Genes: HMPREF9720_RS03020

7. Cytidine Deaminase, EC 3.5.4.5
   Cytidine + Water + proton → Ammonium + Uridine  (cytosol)
   Genes: HMPREF9720_RS07745

8. 5-Nucleotidase (dTMP), EC 3.1.3.35, 3.1.3.5, 3.1.3.89
   dTMP + Water → hydrogenphosphate + Thymidine  (cytosol)
   Genes: HMPREF9720_RS03020

Genes: HMPREF9720_RS07745, HMPREF9720_RS10800, HMPREF9720_RS03020, HMPREF9720_RS07575

Subsystem: Pyrimidine catabolism